AMP biosynthesis via de novo pathway in Mycobacteroides stephanolepidis

Class: Purine metabolism. Proteins placed by automatic annotation (unreviewed entries).

Sub-pathway: AMP from IMP
Step 1 of 2: adenylosuccinate synthase (EC 6.3.4.4). Genes: purA (MSTE_04429, A0A1Z4F3B2)
  IMP + L-aspartate + GTP = N(6)-(1,2-dicarboxyethyl)-AMP + GDP + phosphate + 2 H(+) [RHEA:15753]
Step 2 of 2: adenylosuccinate lyase (EC 4.3.2.2). Genes: MSTE_00647 (A0A1Z4ESQ1)
  (2S)-2-[5-amino-1-(5-phospho-beta-D-ribosyl)imidazole-4-carboxamido]succinate = 5-amino-1-(5-phospho-beta-D-ribosyl)imidazole-4-carboxamide + fumarate [RHEA:23920]
  N(6)-(1,2-dicarboxyethyl)-AMP = fumarate + AMP [RHEA:16853]
